EMBL GEMs Gracilibacillus lacisalsi DSM 19029: Glycerolipid metabolism
Organism: Gracilibacillus lacisalsi DSM 19029
3 reactions and 6 genes.
The model file names no subsystems; reactions are grouped by the subsystem or pathway that their identifiers have in BiGG, VMH, KEGG or MetaCyc, so a group may be only a fragment of its pathway.

reaction | equation | compartment | EC | gene rule | PMID
ALCD19y: Alcohol dehydrogenase  glycerol  NADP | D-Glyceraldehyde + H+ + NADPH => Glycerol + NADP+ | cytosol | 1.1.1.72 | WP_018931700.1 or WP_026287392.1 | -
DHAK: Dihydroxyacetone kinase | ATP + Dihydroxyacetone => ADP + Dihydroxyacetone phosphate + H+ | cytosol | 2.7.1.29 | WP_018930951.1 or WP_018931151.1 | -
GLYALDDr: D-Glyceraldehyde dehydrogenase | D-Glyceraldehyde + H2O + NAD+ => (R)-Glycerate + 2 H+ + NADH | cytosol | 1.2.1.3 | WP_018931965.1 or WP_018933209.1 | -

Genes: WP_018931700.1, WP_026287392.1, WP_018930951.1, WP_018931151.1, WP_018931965.1, WP_018933209.1